Carbon fixation pathways in prokaryotes - Runella rosea
KEGG pathway run00720
Organism: Runella rosea (Prokaryotes > Bacteria > Bacteroidota > Runella)
Derived from the reference map by orthology, which does not show that the pathway is active here.
Class: Metabolism > Energy metabolism

Carbon fixation is an important pathway for autotrophs living in various environments. Plants and cyanobacteria fix CO2 as organic compounds using solar energy mainly by the reductive pentose phosphate cycle (also called Calvin cycle, Calvin-Benson cycle, or Calvin-Benson-Bassham cycle). There are, at least, five additional carbon fixation pathways known to exist in autotrophic bacteria and archaea, which differ in reducing compounds, energy source, and oxygen sensitivity of enzymes. (i) The reductive citric acid cycle (Arnon-Buchanan cycle) is found in microaerophiles and anaerobes, such as green sulfur bacteria. In one complete turn of this cycle, four molecules of CO2 are fixed by the enzymes that are sensitive to oxygen, resulting in the production of one molecule of oxaloacetate, which is itself an intermediate of the cycle. (ii) The reductive acetyl-CoA pathway (Wood-Ljungdahl pathway) is found in strictly anaerobic bacteria and archaea (Proteobacteria, Planctomycetes, Spirochaetes, and Euryarchaeota), some of which are methane-forming. A bifunctional enzyme, carbon monoxide dehydrogenase/acetyl-CoA synthase, catalyzes the reactions from CO2 to CO and from CO2 to a methyl group, and then to generate acetyl-CoA. (iii) The 3-hydroxypropionate bicycle is found in some green non-sulphur bacteria of the family Chloroflexaceae. In one complete turn of this bicycle, three molecules of bicarbonate are converted into one molecule of pyruvate. In addition, this bicycle provides the secondary benefit of useful intermediates for biosynthesis: acetyl-CoA, glyoxylate, and succinyl-CoA. (iv) The hydroxypropionate-hydroxybutyrate cycle is found in aerobic Crenarchaeota, Acidianus, Metallosphaera, and Sulfolobales. Some of the intermediates and the carboxylation reactions are the same as in the 3-hydroxypropionate bicycle. One complete turn of this cycle generates two molecules of acetyl-CoA, one of which is reutilized in the the cycle and the other is removed for cell material biosynthesis. (v) The dicarboxylate-hydroxybutyrate cycle was named after its intermediates: succinate (a kind of dicarboxylate) and hydroxybutyrate. This cycle has been found only in Ignicoccus hospitals, a strictly anaerobic hyperthermophilic archaea. Recent genome study suggests that this cycle may exist in Desulfurococcales (to which Ignicoccus belongs) and Thermoproteales (a taxon close to the origin of archaea). The first half of the cycle, from acetyl-CoA to succinate-CoA, corresponds to the reductive citric acid cycle and the latter half of the cycle, from succinate-CoA to two molecules of acetyl-CoA, corresponds to the hydroxypropionate-hydroxybutyrate cycle.

## Reductive citrate cycle (Arnon-Buchanan cycle) (module M00173, partly present)
1) Acetyl-CoA => Pyruvate. 2 Reduced ferredoxin + Acetyl-CoA + CO2 + 2 H+ <=> 2 Oxidized ferredoxin + Pyruvate + CoA (R01196, EC 1.2.7.11). Catalysed by 2-oxoglutarate/2-oxoacid ferredoxin oxidoreductase subunit alpha: DR864_05540; 2-oxoglutarate/2-oxoacid ferredoxin oxidoreductase subunit beta: DR864_05535.
2) Pyruvate => Phosphoenolpyruvate. ATP + Pyruvate + H2O <=> AMP + Phosphoenolpyruvate + Orthophosphate (R00199, EC 2.7.9.2). Catalysed by pyruvate, water dikinase: DR864_05045, DR864_05050, DR864_11650.
3) Phosphoenolpyruvate => Oxaloacetate. Orthophosphate + Oxaloacetate <=> H2O + Phosphoenolpyruvate + CO2 (R00345, EC 4.1.1.31). Catalysed by phosphoenolpyruvate carboxylase: DR864_17730.
4) Oxaloacetate => (S)-Malate. (S)-Malate + NAD+ <=> Oxaloacetate + NADH + H+ (R00342, EC 1.1.1.37). Catalysed by malate dehydrogenase: mdh (DR864_16965).
5) (S)-Malate <=> Fumarate. (S)-Malate <=> Fumarate + H2O (R01082, EC 4.2.1.2). Catalysed by fumarate hydratase, class II: fumC (DR864_11200).
6) Fumarate <=> Succinate. Quinone + Succinate <=> Hydroquinone + Fumarate (R02164, EC 1.3.5.1). Catalysed by succinate dehydrogenase flavoprotein subunit: DR864_04505; succinate dehydrogenase iron-sulfur subunit: DR864_04510; succinate dehydrogenase cytochrome b subunit: DR864_04500.
7) Succinate => Succinyl-CoA. ATP + Succinate + CoA <=> ADP + Orthophosphate + Succinyl-CoA (R00405, EC 6.2.1.5). Catalysed by succinyl-CoA synthetase alpha subunit: DR864_08245; succinyl-CoA synthetase beta subunit: DR864_02070.
8) Succinyl-CoA => 2-Oxoglutarate. 2 Reduced ferredoxin + Succinyl-CoA + CO2 + 2 H+ <=> 2 Oxidized ferredoxin + 2-Oxoglutarate + CoA (R01197, EC 1.2.7.11, 1.2.7.3). Catalysed by 2-oxoglutarate/2-oxoacid ferredoxin oxidoreductase subunit alpha: DR864_05540; 2-oxoglutarate/2-oxoacid ferredoxin oxidoreductase subunit beta: DR864_05535.
9) 2-Oxoglutarate => Isocitrate. Isocitrate + NADP+ <=> 2-Oxoglutarate + CO2 + NADPH + H+ (R00267, EC 1.1.1.42). Catalysed by isocitrate dehydrogenase: DR864_13775, DR864_14475.
10) Isocitrate => cis-Aconitate. Isocitrate <=> cis-Aconitate + H2O (R01900, EC 4.2.1.3). Catalysed by aconitate hydratase A / 2-methylisocitrate dehydratase: DR864_05680.
11) cis-Aconitate => Citrate. Citrate <=> cis-Aconitate + H2O (R01325, EC 4.2.1.3). Catalysed by aconitate hydratase A / 2-methylisocitrate dehydratase: DR864_05680.
12) Citrate => (3S)-Citryl-CoA. Reaction R01322. No gene is listed for this step.
13) (3S)-Citryl-CoA => Oxaloacetate + Acetyl-CoA. Reaction R00354. No gene is listed for this step.

## Dicarboxylate-hydroxybutyrate cycle (module M00374, partly present)
1) Acetyl-CoA => Pyruvate. Reaction R01196 (DR864_05540, DR864_05535), as in step 1 of module M00173.
2) Pyruvate => Phosphoenolpyruvate. Reaction R00199 (DR864_05045, DR864_05050, DR864_11650), as in step 2 of module M00173.
3) Phosphoenolpyruvate => Oxaloacetate. Reaction R00345 (DR864_17730), as in step 3 of module M00173.
4) Oxaloacetate => (S)-Malate. Reaction R00342 (mdh), as in step 4 of module M00173.
5) (S)-Malate <=> Fumarate. Reaction R01082 (fumC), as in step 5 of module M00173.
6) Fumarate <=> Succinate. Reaction R02164 (DR864_04505, DR864_04510, DR864_04500), as in step 6 of module M00173.
7) Succinate => Succinyl-CoA. Reaction R00405 (DR864_08245, DR864_02070), as in step 7 of module M00173.
8) Succinyl-CoA => Succinate semialdehyde. Reaction R09280. No gene is listed for this step.
9) Succinate semialdehyde => 4-Hydroxybutanoic acid. Reaction R09281. No gene is listed for this step.
10) 4-Hydroxybutanoic acid => 4-Hydroxybutyryl-CoA. Reaction R09279. No gene is listed for this step.
11) 4-Hydroxybutyryl-CoA => Crotonoyl-CoA. 4-Hydroxybutyryl-CoA <=> Crotonoyl-CoA + H2O (R10782, EC 4.2.1.120). Catalysed by 4-hydroxybutyryl-CoA dehydratase / vinylacetyl-CoA-Delta-isomerase: DR864_15875.
12) Crotonoyl-CoA => (S)-3-Hydroxybutanoyl-CoA. Reaction R03026. No gene is listed for this step.
13) (S)-3-Hydroxybutanoyl-CoA => Acetoacetyl-CoA. Reaction R01975. No gene is listed for this step.
14) Acetoacetyl-CoA => Acetyl-CoA. 2 Acetyl-CoA <=> CoA + Acetoacetyl-CoA (R00238, EC 2.3.1.9). Catalysed by acetyl-CoA C-acetyltransferase: DR864_17090, DR864_26115.

## Further reactions
* Acetyl-CoA => Malonyl-CoA. ATP + Acetyl-CoA + HCO3- <=> ADP + Orthophosphate + Malonyl-CoA (R00742, EC 6.4.1.2). Catalysed by acetyl-CoA carboxylase, biotin carboxylase subunit: accC (DR864_12435); acetyl-CoA carboxylase carboxyl transferase subunit alpha: DR864_03740; acetyl-CoA carboxylase carboxyl transferase subunit beta: DR864_17780; acetyl-CoA carboxylase biotin carboxyl carrier protein: accB (DR864_12430).
* (S)-Methylmalonyl-CoA => (R)-Methylmalonyl-CoA. (R)-Methylmalonyl-CoA <=> (S)-Methylmalonyl-CoA (R02765, EC 5.1.99.1). Catalysed by methylmalonyl-CoA/ethylmalonyl-CoA epimerase: mce (DR864_26590).
* (R)-Methylmalonyl-CoA <=> Succinyl-CoA (R00833, EC 5.4.99.2). Catalysed by methylmalonyl-CoA mutase: DR864_25465, DR864_25475.
* 10-Formyltetrahydrofolate => 5,10-Methenyltetrahydrofolate. 5,10-Methenyltetrahydrofolate + H2O <=> 10-Formyltetrahydrofolate + H+ (R01655, EC 3.5.4.9). Catalysed by methylenetetrahydrofolate dehydrogenase (NADP+) / methenyltetrahydrofolate cyclohydrolase: DR864_24535.
* 5,10-Methenyltetrahydrofolate => 5,10-Methylenetetrahydrofolate. 5,10-Methylenetetrahydrofolate + NADP+ <=> 5,10-Methenyltetrahydrofolate + NADPH (R01220, EC 1.5.1.5). Catalysed by methylenetetrahydrofolate dehydrogenase (NADP+) / methenyltetrahydrofolate cyclohydrolase: DR864_24535.
* 5,10-Methylenetetrahydrofolate => 5-Methyltetrahydrofolate. 5-Methyltetrahydrofolate + NAD+ <=> 5,10-Methylenetetrahydrofolate + NADH + H+ (R07168, EC 1.5.1.54). Catalysed by methylenetetrahydrofolate reductase (NADH): metF (DR864_26750).
* Acetate => Acetyl-CoA. ATP + Acetate + CoA <=> AMP + Diphosphate + Acetyl-CoA (R00235, EC 6.2.1.1). Catalysed by acetyl-CoA synthetase: acs (DR864_12495).

## Compounds on the reference map, across all species
CO2; Pyruvate; Acetyl-CoA; 2-Oxoglutarate; Acetate; Oxaloacetate; Succinate; Glyoxylate; Formate; Phosphoenolpyruvate; Malonyl-CoA; Succinyl-CoA; Propanoyl-CoA; Tetrahydrofolate; Fumarate; 5,10-Methylenetetrahydrofolate; (S)-Malate; Citrate; 3-Oxopropanoate; Acetyl phosphate; Succinate semialdehyde; 10-Formyltetrahydrofolate; CO; HCO3-; Isocitrate; Acetoacetyl-CoA; cis-Aconitate; 5-Methyltetrahydrofolate; 5,10-Methenyltetrahydrofolate; (3S)-Citryl-CoA; (S)-Methylmalonyl-CoA; Crotonoyl-CoA; Propenoyl-CoA; 4-Hydroxybutanoic acid; (3S)-Citramalyl-CoA; 3-Hydroxypropanoate; (S)-3-Hydroxybutanoyl-CoA; (R)-Methylmalonyl-CoA; L-Malyl-CoA; 3-Hydroxypropionyl-CoA; L-erythro-3-Methylmalyl-CoA; 2-Methylfumaryl-CoA; 4-Hydroxybutyryl-CoA; 3-Methylfumaryl-CoA

## Related pathways
* Carbon fixation by Calvin cycle
